MapMan bin: Cellular respiration > tricarboxylic acid cycle > isocitrate dehydrogenase heterodimer
Species: Solanum tuberosum
Database: MapMan bin assignment (PLAZA 5.0)
Identifier: 2.3.3
Parent bin: Cellular respiration > tricarboxylic acid cycle
Child terms with annotated genes: Cellular respiration > tricarboxylic acid cycle > isocitrate dehydrogenase heterodimer > catalytic component (1); Cellular respiration > tricarboxylic acid cycle > isocitrate dehydrogenase heterodimer > regulatory component (2)

Cellular respiration > tricarboxylic acid cycle > isocitrate dehydrogenase heterodimer > catalytic component (1):
LOC102592957

Cellular respiration > tricarboxylic acid cycle > isocitrate dehydrogenase heterodimer > regulatory component (2):
- LOC102603033 (isocitrate dehydrogenase [NAD] regulatory subunit 1, mitochondrial-like)
- LOC102589944 (isocitrate dehydrogenase [NAD] regulatory subunit 1, mitochondrial-like)
